# RNA biosynthesis > RNA polymerase II-dependent transcription > transcription elongation > PAF1C transcription initiation and elongation complex

Organism: Phyllostachys edulis
Source: MapMan bin assignment (PLAZA 5.0)

RNA biosynthesis > RNA polymerase II-dependent transcription > transcription elongation > PAF1C transcription initiation and elongation complex > component ELF7/PAF1 (2):
- PH02Gene02559
- PH02Gene05364

RNA biosynthesis > RNA polymerase II-dependent transcription > transcription elongation > PAF1C transcription initiation and elongation complex > component VIP4/LEO1 (7):
PH02Gene18080 PH02Gene19113 PH02Gene22757 PH02Gene44994 PH02Gene47097 PH02Gene48257 PH02Gene49974

RNA biosynthesis > RNA polymerase II-dependent transcription > transcription elongation > PAF1C transcription initiation and elongation complex > component VIP5/RTF1 (2):
PH02Gene27695, PH02Gene18511

RNA biosynthesis > RNA polymerase II-dependent transcription > transcription elongation > PAF1C transcription initiation and elongation complex > component VIP6/CTR9 (1):
- PH02Gene35061

RNA biosynthesis > RNA polymerase II-dependent transcription > transcription elongation > PAF1C transcription initiation and elongation complex > component CDC73/PHP (1):
PH02Gene49486

RNA biosynthesis > RNA polymerase II-dependent transcription > transcription elongation > PAF1C transcription initiation and elongation complex > component VIP3/SKI8 (2):
PH02Gene29501 PH02Gene29593

Identifier: 15.3.5.1
Parent bin: RNA biosynthesis > RNA polymerase II-dependent transcription > transcription elongation
Child terms with annotated genes: RNA biosynthesis > RNA polymerase II-dependent transcription > transcription elongation > PAF1C transcription initiation and elongation complex > component ELF7/PAF1 (2); RNA biosynthesis > RNA polymerase II-dependent transcription > transcription elongation > PAF1C transcription initiation and elongation complex > component VIP4/LEO1 (7); RNA biosynthesis > RNA polymerase II-dependent transcription > transcription elongation > PAF1C transcription initiation and elongation complex > component VIP5/RTF1 (2); RNA biosynthesis > RNA polymerase II-dependent transcription > transcription elongation > PAF1C transcription initiation and elongation complex > component VIP6/CTR9 (1); RNA biosynthesis > RNA polymerase II-dependent transcription > transcription elongation > PAF1C transcription initiation and elongation complex > component CDC73/PHP (1); RNA biosynthesis > RNA polymerase II-dependent transcription > transcription elongation > PAF1C transcription initiation and elongation complex > component VIP3/SKI8 (2)
